Arginine and proline metabolism - Mycobacterium heckeshornense
KEGG pathway mhek00330
Organism: Mycobacterium heckeshornense (Prokaryotes > Bacteria > Actinomycetota > Mycobacterium)
Derived from the reference map by orthology, which does not show that the pathway is active here.
Class: Metabolism > Amino acid metabolism

Proline biosynthesis, glutamate => proline (module M00015, complete in this genome):
(1) L-Glutamate => L-Glutamyl 5-phosphate. ATP + L-Glutamate <=> ADP + L-Glutamyl 5-phosphate (R00239, EC 2.7.2.11). Catalysed by glutamate 5-kinase: proB (JMUB5695_01927).
(2) L-Glutamyl 5-phosphate => L-Glutamate 5-semialdehyde. L-Glutamate 5-semialdehyde + Orthophosphate + NADP+ <=> L-Glutamyl 5-phosphate + NADPH + H+ (R03313, EC 1.2.1.41). Catalysed by glutamate-5-semialdehyde dehydrogenase: proA (JMUB5695_01935).
(3) L-Glutamate 5-semialdehyde <=> (S)-1-Pyrroline-5-carboxylate. L-Glutamate 5-semialdehyde <=> (S)-1-Pyrroline-5-carboxylate + H2O (R03314). Non-enzymatic.
(4) (S)-1-Pyrroline-5-carboxylate <=> L-Proline. L-Proline + NADP+ <=> (S)-1-Pyrroline-5-carboxylate + NADPH + H+ (R01251, EC 1.5.1.2). Catalysed by pyrroline-5-carboxylate reductase: proC (JMUB5695_04149).

Proline degradation, proline => glutamate (module M00970, complete in this genome):
(1) L-Proline => (S)-1-Pyrroline-5-carboxylate. L-Proline + Quinone <=> (S)-1-Pyrroline-5-carboxylate + Hydroquinone (R01253, EC 1.5.5.2). Catalysed by proline dehydrogenase: putB (JMUB5695_01434).
(2) (S)-1-Pyrroline-5-carboxylate <=> L-Glutamate 5-semialdehyde. L-Glutamate 5-semialdehyde <=> (S)-1-Pyrroline-5-carboxylate + H2O (R03314). Non-enzymatic.
(3) L-Glutamate 5-semialdehyde => L-Glutamate. L-Glutamate 5-semialdehyde + NADP+ + H2O <=> L-Glutamate + NADPH + H+ (R13148, EC 1.2.1.88). Catalysed by 1-pyrroline-5-carboxylate dehydrogenase: rocA (JMUB5695_01433).

GABA biosynthesis, eukaryotes, putrescine => GABA (module M00135, partly present):
(1) Putrescine => N-Acetylputrescine. Reaction R01156. No gene is listed for this step.
(2) N-Acetylputrescine => N4-Acetylaminobutanal. N-Acetylputrescine + H2O + Oxygen <=> N4-Acetylaminobutanal + Ammonia + Hydrogen peroxide (R04025, EC 1.4.3.4). Catalysed by monoamine oxidase: aofH_1 (JMUB5695_00438), aofH_2 (JMUB5695_03564).
(3) N4-Acetylaminobutanal => 4-Acetamidobutanoate. N4-Acetylaminobutanal + NAD+ + H2O <=> 4-Acetamidobutanoate + NADH + H+ (R05050, EC 1.2.1.3). Catalysed by aldehyde dehydrogenase (NAD+): JMUB5695_04486, JMUB5695_04590, JMUB5695_04640, aldA_1 (JMUB5695_00604), JMUB5695_00739, JMUB5695_00763, JMUB5695_00811, JMUB5695_00877, JMUB5695_01026, aldA_2 (JMUB5695_01447), JMUB5695_01829, JMUB5695_03530.
(4) 4-Acetamidobutanoate => 4-Aminobutanoate. Reaction R01987. No gene is listed for this step.

Further reactions:
- (S)-1-Pyrroline-5-carboxylate <=> L-Proline. L-Proline + NAD+ <=> (S)-1-Pyrroline-5-carboxylate + NADH + H+ (R01248, EC 1.5.1.2). Catalysed by pyrroline-5-carboxylate reductase: proC.
- 4-Guanidinobutanamide => 4-Guanidinobutanoate. 4-Guanidinobutanamide + H2O <=> 4-Guanidinobutanoate + Ammonia (R03180, EC 3.5.1.4). Catalysed by amidase: amiC_2 (JMUB5695_04450), JMUB5695_00934, amiB2 (JMUB5695_01637), amiA2 (JMUB5695_02015), amiC_1 (JMUB5695_03274).
- 4-Aminobutyraldehyde => 4-Aminobutanoate. 4-Aminobutyraldehyde + NADP+ + H2O <=> 4-Aminobutanoate + NADPH + H+ (R01986, EC 1.2.1.3). Catalysed by aldehyde dehydrogenase (NAD+): JMUB5695_04486, JMUB5695_04590, JMUB5695_04640, aldA_1, JMUB5695_00739, JMUB5695_00763, JMUB5695_00811, JMUB5695_00877, JMUB5695_01026, aldA_2, JMUB5695_01829, JMUB5695_03530.
- 4-Aminobutyraldehyde => 4-Aminobutanoate. 4-Aminobutyraldehyde + NAD+ + H2O <=> 4-Aminobutanoate + NADH + H+ (R02549, EC 1.2.1.3). Catalysed by aldehyde dehydrogenase (NAD+): JMUB5695_04486, JMUB5695_04590, JMUB5695_04640, aldA_1, JMUB5695_00739, JMUB5695_00763, JMUB5695_00811, JMUB5695_00877, JMUB5695_01026, aldA_2, JMUB5695_01829, JMUB5695_03530.
- L-Glutamate 5-semialdehyde => L-Glutamate. L-Glutamate 5-semialdehyde + NAD+ + H2O <=> L-Glutamate + NADH + H+ (R00245, EC 1.2.1.88). Catalysed by 1-pyrroline-5-carboxylate dehydrogenase: rocA.
- (S)-1-Pyrroline-5-carboxylate => L-Glutamate. (S)-1-Pyrroline-5-carboxylate + NAD+ + 2 H2O <=> L-Glutamate + NADH + H+ (R00707, EC 1.2.1.88). Catalysed by 1-pyrroline-5-carboxylate dehydrogenase: rocA.
- L-1-Pyrroline-3-hydroxy-5-carboxylate => Hydroxyproline. Hydroxyproline + NAD+ <=> L-1-Pyrroline-3-hydroxy-5-carboxylate + NADH + H+ (R03291, EC 1.5.1.2). Catalysed by pyrroline-5-carboxylate reductase: proC.
- L-1-Pyrroline-3-hydroxy-5-carboxylate => Hydroxyproline. Hydroxyproline + NADP+ <=> L-1-Pyrroline-3-hydroxy-5-carboxylate + NADPH + H+ (R03293, EC 1.5.1.2). Catalysed by pyrroline-5-carboxylate reductase: proC.
- L-4-Hydroxyglutamate semialdehyde => L-erythro-4-Hydroxyglutamate. L-erythro-4-Hydroxyglutamate + NADH + H+ <=> L-4-Hydroxyglutamate semialdehyde + NAD+ + H2O (R05051, EC 1.2.1.88). Catalysed by 1-pyrroline-5-carboxylate dehydrogenase: rocA.
- L-1-Pyrroline-3-hydroxy-5-carboxylate => L-erythro-4-Hydroxyglutamate. L-1-Pyrroline-3-hydroxy-5-carboxylate + NAD+ + 2 H2O <=> L-erythro-4-Hydroxyglutamate + NADH + H+ (R04444, EC 1.2.1.88). Catalysed by 1-pyrroline-5-carboxylate dehydrogenase: rocA.
- L-1-Pyrroline-3-hydroxy-5-carboxylate => L-erythro-4-Hydroxyglutamate. L-1-Pyrroline-3-hydroxy-5-carboxylate + NADP+ + 2 H2O <=> L-erythro-4-Hydroxyglutamate + NADPH + H+ (R04445, EC 1.2.1.88). Catalysed by 1-pyrroline-5-carboxylate dehydrogenase: rocA.
- D-Proline => 1-Pyrroline-2-carboxylate. D-Proline + Oxygen <=> 1-Pyrroline-2-carboxylate + Hydrogen peroxide (R02894, EC 1.4.3.3). Catalysed by D-amino-acid oxidase: aao (JMUB5695_04488).

Modules complete in this genome:
- Proline biosynthesis, glutamate => proline (M00015)
- Proline degradation, proline => glutamate (M00970)
